Transport, Outer Membrane Porin in Beijerinckia mobilis UQM 1969
Subsystem of EMBL GEMs Beijerinckia mobilis UQM 1969, a genome-scale metabolic model of Beijerinckia mobilis UQM 1969. It holds 75 reactions and 4 genes.
The model file names no subsystems; reactions are grouped by the subsystem or pathway that their identifiers have in BiGG, VMH, KEGG or MetaCyc, so a group may be only a fragment of its pathway.

reaction | equation | compartment | EC | gene rule | PMID
3PEPTtex: LalaDgluMdap (tripeptide) transport via diffusion (extracellular to periplasm) | L-alanine-D-glutamate-meso-2,6-diaminoheptanedioate [extracellular space] <-> L-alanine-D-glutamate-meso-2,6-diaminoheptanedioate [periplasm] | several | - | - | -
4PEPTtex: LalaDgluMdapDala (pentapeptide) transport via diffusion (extracellular to periplasm) | L-alanine-D-glutamate-meso-2,6-diaminoheptanedioate-D-alanine [extracellular space] <-> L-alanine-D-glutamate-meso-2,6-diaminoheptanedioate-D-alanine [periplasm] | several | - | - | -
ACtex: Acetate transport via diffusion (extracellular to periplasm) | Acetate [extracellular space] <-> Acetate [periplasm] | several | - | WP_034996386.1 | -
AKGtex: Alpha-ketoglutarate transport via diffusion (extracellular to periplasm) | 2-Oxoglutarate [extracellular space] <-> 2-Oxoglutarate [periplasm] | several | - | - | -
ALAALAtex: D-alanyl-D-alanine (DalaDala) transport via diffusion (extracellular to periplasm) | D-Alanyl-D-alanine [extracellular space] <-> D-Alanyl-D-alanine [periplasm] | several | - | - | -
ARGtex: L-arginine transport via diffusion (extracellular to periplasm) | L-Arginine [extracellular space] <-> L-Arginine [periplasm] | several | - | - | -
ASO3tex: Arsenite transport via diffusion (extracellular to periplasm) | Arsenite [extracellular space] <-> Arsenite [periplasm] | several | - | - | -
ASPtex: L-aspartate transport via diffusion (extracellular to periplasm) | L-Aspartate [extracellular space] <-> L-Aspartate [periplasm] | several | - | - | -
BUTSO3tex: Butanesulfonate transport via diffusion (extracellular to periplasm) | Butanesulfonate [extracellular space] <-> Butanesulfonate [periplasm] | several | - | WP_034996386.1 | -
BUTtex: Butyrate transport via diffusion (extracellular to periplasm) | Butyrate (n-C4:0) [extracellular space] <-> Butyrate (n-C4:0) [periplasm] | several | - | WP_034996386.1 | -
CA2tex: Calcium (Ca+2) transport via diffusion (extracellular to periplasm) | Calcium [extracellular space] <-> Calcium [periplasm] | several | 3.6.3.8 | WP_034996386.1 | -
CD2tex: Cadmium (Cd+2) transport via diffusion (extracellular to periplasm) | Cadmium [extracellular space] <-> Cadmium [periplasm] | several | - | WP_034996386.1 | -
CLBtex: Cellobiose transport transport via diffusion extracellular to periplasm | Cellobiose [extracellular space] <-> Cellobiose [periplasm] | several | - | WP_034993150.1 | -
CLBtpp: Cellobiose transport via permease | Cellobiose [periplasm] -> Cellobiose [cytosol] | several | - | - | -
CLtex: Chloride (Cl-1) transport via diffusion (extracellular to periplasm) | Chloride [extracellular space] <-> Chloride [periplasm] | several | - | WP_034996386.1 | -
CO2tex: CO2 transport via diffusion (extracellular to periplasm) | CO2 [extracellular space] <-> CO2 [periplasm] | several | - | WP_034996386.1 | -
COBALT2tex: Cobalt (Co+2) transport via diffusion (extracellular to periplasm) | Co2+ [extracellular space] <-> Co2+ [periplasm] | several | - | WP_034996386.1 | -
CU2tex: Copper (Cu+2) transport via diffusion (extracellular to periplasm) | Cu2+ [extracellular space] <-> Cu2+ [periplasm] | several | - | WP_034996386.1 | -
CUtex: Copper (Cu+1) transport via diffusion (extracellular to periplasm) | Cu+ [extracellular space] <-> Cu+ [periplasm] | several | - | WP_034996386.1 | -
DARBtex: D-arabinose transport via diffusion (extracellular to periplasm) | D Arabinose [extracellular space] <-> D Arabinose [periplasm] | several | - | WP_034993150.1 | -
DCAtex: Decanoate transport via diffusion (extracellular to periplasm) | Decanoate (n-C10:0) [extracellular space] <-> Decanoate (n-C10:0) [periplasm] | several | - | - | -
D_LACtex: D-lactate transport via diffusion (extracellular to periplasm) | D-Lactate [extracellular space] <-> D-Lactate [periplasm] | several | - | - | -
ETHSO3tex: Ethanesulfonate transport via diffusion (extracellular to periplasm) | Ethanesulfonate [extracellular space] <-> Ethanesulfonate [periplasm] | several | - | WP_034996386.1 | -
ETOHtex: Ethanol transport via diffusion (extracellular to periplasm) | Ethanol [extracellular space] <-> Ethanol [periplasm] | several | - | WP_034996386.1 | -
FE2tex: Iron (II) transport via diffusion (extracellular to periplasm) | Fe2+ [extracellular space] <-> Fe2+ [periplasm] | several | - | WP_034996386.1 | -
FE3tex: Iron (III) transport via diffusion (extracellular to periplasm) | Fe3+ [extracellular space] <-> Fe3+ [periplasm] | several | - | WP_034996386.1 | -
FORtex: Formate transport via diffusion (extracellular to periplasm) | Formate [extracellular space] <-> Formate [periplasm] | several | - | WP_034996386.1 | -
FUMtex: Fumarate transport via diffusion (extracellular to periplasm) | Fumarate [extracellular space] <-> Fumarate [periplasm] | several | - | - | -
GALBDtex: Beta D-galactose transport via diffusion (extracellular to periplasm) | Beta D-Galactose [extracellular space] <-> Beta D-Galactose [periplasm] | several | - | - | -
GLCtex: Glucose transport via diffusion (extracellular to periplasm) | D-Glucose [extracellular space] <-> D-Glucose [periplasm] | several | - | WP_084705217.1 | -
GLCURtex: D-glucuronat transport via diffusion (extracellular to periplasm) | D-Glucuronate [extracellular space] <-> D-Glucuronate [periplasm] | several | - | WP_034996386.1 | -
GLYCtex: Glycerol transport via diffusion (extracellular to periplasm) | Glycerol [extracellular space] <-> Glycerol [periplasm] | several | - | WP_034996386.1 or WP_084705217.1 | -
GLYtex: Glycine transport via diffusion (extracellular to periplasm) | Glycine [extracellular space] <-> Glycine [periplasm] | several | - | - | -
H2Otex: H2O transport via diffusion (extracellular to periplasm) | H2O [extracellular space] <-> H2O [periplasm] | several | - | WP_034991540.1 or WP_034996386.1 (can also be spontaneous) | -
H2tex: Hydrogen transport via diffusion (extracellular to periplasm) | H2 [extracellular space] <-> H2 [periplasm] | several | - | WP_034996386.1 | -
HIStex: L-histidine transport via diffusion (extracellular to periplasm) | L-Histidine [extracellular space] <-> L-Histidine [periplasm] | several | - | - | -
Htex: Proton transport via diffusion (extracellular to periplasm) | H+ [extracellular space] <-> H+ [periplasm] | several | - | WP_034996386.1 | -
HYXNtex: Hypoxanthine transport via diffusion (extracellular to periplasm) | Hypoxanthine [extracellular space] <-> Hypoxanthine [periplasm] | several | - | WP_034996386.1 | -
ILEtex: L-isoleucine transport via diffusion (extracellular to periplasm) | L-Isoleucine [extracellular space] <-> L-Isoleucine [periplasm] | several | - | WP_034996386.1 | -
ISETACtex: Isethionate transport via diffusion (extracellular to periplasm) | Isethionic acid [extracellular space] <-> Isethionic acid [periplasm] | several | - | WP_034996386.1 | -
Ktex: Potassium transport via diffusion (extracellular to periplasm) | Potassium [extracellular space] <-> Potassium [periplasm] | several | - | WP_034996386.1 | -
LEUtex: L-leucine transport via diffusion (extracellular to periplasm) | L-Leucine [extracellular space] <-> L-Leucine [periplasm] | several | - | WP_034996386.1 | -
L_LACtex: L-lactate transport via diffusion (extracellular to periplasm) | L-Lactate [extracellular space] <-> L-Lactate [periplasm] | several | - | - | -
MALDtex: D-Malate transport via diffusion (extracellular to periplasm) | D-Malate [extracellular space] <-> D-Malate [periplasm] | several | - | - | -
MELIBtex: Melibiose transport via diffusion (extracellular to periplasm) | Melibiose [extracellular space] <-> Melibiose [periplasm] | several | - | - | -
MEOHtex: Methanol transport via diffusion (extracellular to periplasm) | Methanol [extracellular space] <-> Methanol [periplasm] | several | - | WP_034996386.1 | -
METtex: L-methionine transport via diffusion (extracellular to periplasm) | L-Methionine [extracellular space] <-> L-Methionine [periplasm] | several | - | - | -
MG2tex: Magnesium (Mg+2) transport via diffusion (extracellular to periplasm) | Magnesium [extracellular space] <-> Magnesium [periplasm] | several | - | WP_034996386.1 | -
MNtex: Manganese (Mn+2) transport via diffusion (extracellular to periplasm) | Mn2+ [extracellular space] <-> Mn2+ [periplasm] | several | - | WP_034996386.1 | -
MOBDtex: Molybdate transport via diffusion (extracellular to periplasm) | Molybdate [extracellular space] <-> Molybdate [periplasm] | several | - | WP_034996386.1 | -
MSO3tex: Methanesulfonate transport via diffusion (extracellular to periplasm) | Methanesulfonate [extracellular space] <-> Methanesulfonate [periplasm] | several | - | WP_034996386.1 | -
NAtex: Sodium transport via diffusion (extracellular to periplasm) | Sodium [extracellular space] <-> Sodium [periplasm] | several | - | WP_034996386.1 | -
NH4tex: Ammonia transport via diffusion (extracellular to periplasm) | Ammonium [extracellular space] <-> Ammonium [periplasm] | several | - | WP_034996386.1 (can also be spontaneous) | -
NI2tex: Nickel transport via diffusion (extracellular to periplasm) | Nickel [extracellular space] <-> Nickel [periplasm] | several | - | WP_034996386.1 | -
NO2tex: Nitrite transport via diffusion (extracellular to periplasm) | Nitrite [extracellular space] <-> Nitrite [periplasm] | several | - | WP_034996386.1 | -
NO3tex: Nitrate transport via diffusion (extracellular to periplasm) | Nitrate [extracellular space] <-> Nitrate [periplasm] | several | - | WP_034996386.1 | -
OAAtex: Oxaloacetate transport via diffusion extracellular to periplasm | Oxaloacetate [extracellular space] <-> Oxaloacetate [periplasm] | several | 5.3.2.2 | - | -
OCTAtex: Octanoate transport via diffusion (extracellular to periplasm) | Octanoate (n-C8:0) [extracellular space] <-> Octanoate (n-C8:0) [periplasm] | several | - | - | -
OROTtex: Orotate transport via diffusion (extracellular to periplasm) | Orotate [extracellular space] <-> Orotate [periplasm] | several | - | - | -
PHEtex: L-phenylalanine transport via diffusion (extracellular to periplasm) | L-Phenylalanine [extracellular space] <-> L-Phenylalanine [periplasm] | several | - | - | -
PItex: Phosphate transport via diffusion (extracellular to periplasm) | Phosphate [extracellular space] <-> Phosphate [periplasm] | several | - | WP_034996386.1 | -
PPAtex: Propionate transport via diffusion | Propionate (n-C3:0) [extracellular space] <-> Propionate (n-C3:0) [periplasm] | several | - | WP_034996386.1 | -
PROGLYtex: L-Prolinylglycine transport via diffusion (extracellular to periplasm) | L-Prolinylglycine [extracellular space] <-> L-Prolinylglycine [periplasm] | several | - | - | -
PYRtex: Pyruvate transport via diffusion (extracellular to periplasm) | Pyruvate [extracellular space] <-> Pyruvate [periplasm] | several | - | WP_034996386.1 | -
RAFFtex: Raffinose transport transport via diffusion extracellular to periplasm | Raffinose [extracellular space] <-> Raffinose [periplasm] | several | - | WP_034993150.1 | -
SO3tex: Sulfite transport via diffusion (extracellular to periplasm) | Sulfite [extracellular space] <-> Sulfite [periplasm] | several | - | WP_034996386.1 | -
SO4tex: Sulfate transport via diffusion (extracellular to periplasm) | Sulfate [extracellular space] <-> Sulfate [periplasm] | several | - | WP_034996386.1 | -
SPMDtex: Spermidine transport via diffusion (extracellular to periplasm) | Spermidine [extracellular space] <-> Spermidine [periplasm] | several | - | - | -
SUCCtex: Succinate transport via diffusion (extracellular to periplasm) | Succinate [extracellular space] <-> Succinate [periplasm] | several | - | - | -
SULFACtex: Sulfoaceate transport via diffusion (extracellular to periplasm) | Sulfoacetate [extracellular space] <-> Sulfoacetate [periplasm] | several | - | WP_034996386.1 | -
TARTRDtex: D-tartrate transport via diffusion (extracellular to periplasm) | D-tartrate [extracellular space] <-> D-tartrate [periplasm] | several | - | - | -
TAURtex: Taurine transport via diffusion (extracellular to periplasm) | Taurine [extracellular space] <-> Taurine [periplasm] | several | - | WP_034996386.1 | -
TSULtex: Thiosulfate transport via diffusion (extracellular to periplasm) | Thiosulfate [extracellular space] <-> Thiosulfate [periplasm] | several | - | WP_034996386.1 | -
VALtex: L-valine transport via diffusion (extracellular to periplasm) | L-Valine [extracellular space] <-> L-Valine [periplasm] | several | - | WP_034996386.1 | -
Zn2tex: Zinc (Zn+2) transport via diffusion (extracellular to periplasm) | Zinc [extracellular space] <-> Zinc [periplasm] | several | - | WP_034996386.1 | -

Genes: WP_034996386.1, WP_034993150.1, WP_084705217.1, WP_034991540.1